Tetrahydrofolate interconversion in Brachypodium distachyon

Class: One-carbon metabolism. Proteins placed by automatic annotation (unreviewed entries).

Member: glycine hydroxymethyltransferase (EC 2.1.2.1). Genes: LOC100843106 (I1GNI8), LOC100839382 (I1HTW2), LOC100825645 (I1IIP2), LOC100825964 (I1ILT7)
  (6R)-5,10-methylene-5,6,7,8-tetrahydrofolate + glycine + H2O = (6S)-5,6,7,8-tetrahydrofolate + L-serine [RHEA:15481]
Member: methylenetetrahydrofolate reductase (NADH) (EC 1.5.1.54); methylenetetrahydrofolate reductase [NAD(P)H] (EC 1.5.1.20). Genes: LOC100846793 (I1GLP9)
  (6S)-5-methyl-5,6,7,8-tetrahydrofolate + NAD(+) = (6R)-5,10-methylene-5,6,7,8-tetrahydrofolate + NADH + H(+) [RHEA:19821]
Member: formate--tetrahydrofolate ligase (EC 6.3.4.3). Genes: LOC100821958 (I1IQK7)
  (6S)-5,6,7,8-tetrahydrofolate + formate + ATP = (6R)-10-formyltetrahydrofolate + ADP + phosphate [RHEA:20221]
